# Retrograde endocannabinoid signaling - Nyctereutes procyonoides (raccoon dog)
KEGG pathway npo04723
Organism: Nyctereutes procyonoides (raccoon dog) (Eukaryotes > Animals > Mammals > Carnivora)
Genes are placed on KEGG's reference pathway by orthology. The organism may not use every step.
Class: Organismal Systems > Nervous system

Endogenous cannabinoids (endocannabinoids) serve as retrograde messengers at synapses in various regions of the brain. The family of endocannabinoids includes at least five derivatives of arachidonic acid; the two best characterized are arachydonoyl ethanolamide (anandamide, AEA) and 2-arachydonoil glycerol (2AG). They are released from postsynaptic neurons upon postsynaptic depolarization and/or receptor activation. The released endocannabinoids then activate the CB1 receptors (CB1R) at presynaptic terminals and suppress the release of inhibitory transmitter GABA (depolarization-induced suppression of inhibition, DSI) or excitatory transmitter glutamate (depolarization-induced suppression of excitation, DSE) by inhibiting Ca2+ channels. Besides the well-known expression of the CB1R in the plasma membrane, this receptor is also present in mitochondrial membranes, where it reduces the mitochondrial respiration and contributes to DSI. Whereas DSI and DSE result in short-term synaptic plasticity, endocannabinoids also mediate long-term synaptic changes (eCB-LTD). Persistent activation of CB1 receptors over a period of minutes triggers eCB-LTD by a RIM1alpha-dependent mechanism.

[Interactions and regulation (reference wiring, genes placed by orthology)]
- L-Glutamate activates GRIA1 group (GRIA1, GRIA2, GRIA3, GRIA4) and GRM1/GRM5.
- GRM1/GRM5 activates GNAQ.
- GNAQ activates PLCB1 group (PLCB1, PLCB2, PLCB4, PLCB3).
- PLCB1 group activates Diacylglycerol.
- Diacylglycerol activates PRKCA/PRKCB/PRKCG.
- D-myo-Inositol 1,4,5-trisphosphate activates ITPR1/ITPR2/ITPR3.
- Calcium cation activates PRKCA/PRKCB/PRKCG.
- 2-Arachidonoylglycerol activates CNR1.
- CNR1 activates GNAI1 group (GNAI1, GNAI3, GNAI2, GNAO1, GNB1, GNB2, GNB3, GNB4, GNB5, GNG2, GNG3, GNG4, GNG5, GNG7, GNG8, GNG10, GNG11, GNG12, GNG14, GNG13, GNGT1, GNGT2, 129520847 [GNG5]).
- GNAI1 group activates KCNJ3 group (KCNJ3, KCNJ6, KCNJ9, KCNJ5) and MAPK1 group (MAPK1, MAPK3, MAPK9, MAPK10, MAPK8, MAPK11, MAPK12, MAPK13, MAPK14, 129502349 [ERK]).
- GNAI1 group inhibits CACNA1A/CACNA1B and ADCY2 group (ADCY2, ADCY3, ADCY4, ADCY5, ADCY6, ADCY7, ADCY8, ADCY9, 129515724 [ADCY1], 129516202 [ADCY1]).
- Anandamide activates CNR1.
- ADCY2 group activates 3',5'-Cyclic AMP.
- 3',5'-Cyclic AMP activates PRKACB/PRKACA.
- 2-Arachidonoylglycerol is linked to CNR1 (relation type not given).
- CNR1 is linked to GNAI1 group (relation type not given).
- GNAI1 group is linked to ADCY2 group (relation type not given).
- ADCY2 group is linked to 3',5'-Cyclic AMP (relation type not given).
- 3',5'-Cyclic AMP is linked to PRKACB/PRKACA (relation type not given).
- PRKACB/PRKACA inhibits ND1 group (ND1, ND2, ND3, ND4, ND4L, ND5, ND6, NDUFV1, NDUFV2, NDUFV3, NDUFA1, NDUFA2, NDUFA3, COXFA4, COXFA4L2, NDUFA5, NDUFA6, NDUFA7, NDUFA8, NDUFA9, NDUFA10, NDUFAB1, NDUFA11, NDUFA12, NDUFA13, NDUFB2, NDUFB3, NDUFB4, NDUFB5, NDUFB6, NDUFB7, NDUFB8, NDUFB9, NDUFB10, NDUFB11, NDUFS1, NDUFS2, NDUFS3, NDUFS4, NDUFS5, NDUFS6, NDUFS7, NDUFS8, NDUFC1, NDUFC2, 129496000 [NDUFV3], 129509004 [NDUFA1], 129510084 [NDUFA2], 129516053 [NDUFA3], 129521197 [NDUFA3], 129494510 [NDUFA4], 129494624 [NDUFA4], 129506342 [NDUFA4], 129511392 [NDUFA4], 129513361 [NDUFA4], 129521225 [NDUFA4], 129508091 [NDUFA5], 129499056 [NDUFA5], 129509859 [NDUFA5], 129513410 [NDUFA5], 129521758 [NDUFA9], 129504115 [NDUFA11], 129518682 [NDUFB2], 129507967 [NDUFB10], 129519941 [NDUFS4], 129503595 [NDUFC1]).
- Anandamide is linked to CNR1 (relation type not given).

[Genes]
- SLC17A6 (129505037): vesicular glutamate transporter 2 [K12302]
- SLC17A7 (129499656): vesicular glutamate transporter 1 [K12302]
- SLC17A8 (129516867): vesicular glutamate transporter 3 [K12302]
- GRIA1 (129509702): glutamate receptor 1 isoform X1 [K05197]
- GRIA2 (129516741): glutamate receptor 2 isoform X1 [K05198]
- GRIA3 (129518361): glutamate receptor 3 isoform X1 [K05199]
- GRIA4 (129497696): glutamate receptor 4 isoform X1 [K05200]
- CACNA1C (129503382): LOW QUALITY PROTEIN: voltage-dependent L-type calcium channel subunit alpha-1C [K04850]
- CACNA1D (129521343): voltage-dependent L-type calcium channel subunit alpha-1D [K04851]
- CACNA1F (129517804): voltage-dependent L-type calcium channel subunit alpha-1F isoform X1 [K04853]
- CACNA1S (129505985): voltage-dependent L-type calcium channel subunit alpha-1S [K04857]
- GRM1 (129500488): metabotropic glutamate receptor 1 isoform X1 [K04603]
- GRM5 (129506787): metabotropic glutamate receptor 5 isoform X1 [K04604]
- GNAQ (129500644): guanine nucleotide-binding protein G(q) subunit alpha [K04634]
- PLCB1 (129496894): 1-phosphatidylinositol 4,5-bisphosphate phosphodiesterase beta-1 isoform X1 [K05858; EC 3.1.4.11]
- PLCB2 (129504276): 1-phosphatidylinositol 4,5-bisphosphate phosphodiesterase beta-2 isoform X1 [K05858; EC 3.1.4.11]
- PLCB4 (129497646): 1-phosphatidylinositol 4,5-bisphosphate phosphodiesterase beta-4 isoform X1 [K05858; EC 3.1.4.11]
- PLCB3 (129500550): 1-phosphatidylinositol 4,5-bisphosphate phosphodiesterase beta-3 [K05858; EC 3.1.4.11]
- ITPR1 (129521608): inositol 1,4,5-trisphosphate receptor type 1 isoform X1 [K04958]
- ITPR2 (129505465): inositol 1,4,5-trisphosphate receptor type 2 [K04959]
- ITPR3 (129512495): inositol 1,4,5-trisphosphate receptor type 3 isoform X1 [K04960]
- NAPEPLD (129494215): N-acyl-phosphatidylethanolamine-hydrolyzing phospholipase D [K13985; EC 3.1.4.54]
- PRKCA (129494612): protein kinase C alpha type [K02677; EC 2.7.11.13]
- PRKCB (129519978): protein kinase C beta type isoform X1 [K19662; EC 2.7.11.13]
- PRKCG (129500385): protein kinase C gamma type [K19663; EC 2.7.11.13]
- DAGLA (129501883): diacylglycerol lipase-alpha isoform X1 [K13806; EC 3.1.1.116]
- DAGLB (129519957): diacylglycerol lipase-beta isoform X1 [K13806; EC 3.1.1.116]
- PTGS2 (129505764): prostaglandin G/H synthase 2 isoform X1 [K11987; EC 1.14.99.1]
- ABHD6 (129521831): monoacylglycerol lipase ABHD6 [K13700; EC 3.1.1.23]
- 129520627: fatty-acid amide hydrolase 1 [K15528; EC 3.5.1.99]
- 129520659: fatty-acid amide hydrolase 1-like isoform X1 [K15528; EC 3.5.1.99]
- CNR1 (129513163): cannabinoid receptor 1 [K04277]
- GNAI1 (129494269): guanine nucleotide-binding protein G(i) subunit alpha-1 [K04630]
- GNAI3 (129519569): guanine nucleotide-binding protein G(i) subunit alpha-3 [K04630]
- GNAI2 (129522106): guanine nucleotide-binding protein G(i) subunit alpha-2 [K04630]
- GNAO1 (129513852): guanine nucleotide-binding protein G(o) subunit alpha isoform X1 [K04534]
- GNB1 (129497735): guanine nucleotide-binding protein G(I)/G(S)/G(T) subunit beta-1 [K04536]
- GNB2 (129520313): guanine nucleotide-binding protein G(I)/G(S)/G(T) subunit beta-2 [K04537]
- GNB3 (129503454): guanine nucleotide-binding protein G(I)/G(S)/G(T) subunit beta-3 [K07825]
- GNB4 (129498348): guanine nucleotide-binding protein subunit beta-4 [K04538]
- GNB5 (129506463): guanine nucleotide-binding protein subunit beta-5 isoform X1 [K04539]
- GNG2 (129496421): guanine nucleotide-binding protein G(I)/G(S)/G(O) subunit gamma-2 [K07826]
- GNG3 (129501173): guanine nucleotide-binding protein G(I)/G(S)/G(O) subunit gamma-3 [K04540]
- GNG4 (129499161): guanine nucleotide-binding protein G(I)/G(S)/G(O) subunit gamma-4 isoform X1 [K04541]
- GNG5 (129520219): guanine nucleotide-binding protein G(I)/G(S)/G(O) subunit gamma-5 [K04542]
- 129520847: guanine nucleotide-binding protein G(I)/G(S)/G(O) subunit gamma-5-like [K04542]
- GNG7 (129522362): guanine nucleotide-binding protein G(I)/G(S)/G(O) subunit gamma-7 [K04543]
- GNG8 (129499702): guanine nucleotide-binding protein G(I)/G(S)/G(O) subunit gamma-8 [K04544]
- GNG10 (129494664): guanine nucleotide-binding protein G(I)/G(S)/G(O) subunit gamma-10 [K04545]
- GNG11 (129498223): guanine nucleotide-binding protein G(I)/G(S)/G(O) subunit gamma-11 [K04546]
- GNG12 (129519244): guanine nucleotide-binding protein G(I)/G(S)/G(O) subunit gamma-12 [K04347]
- GNG14 (129521436): putative guanine nucleotide-binding protein G(I)/G(S)/G(O) subunit gamma-14 [K04347]
- GNG13 (129519415): guanine nucleotide-binding protein G(I)/G(S)/G(O) subunit gamma-13 [K04547]
- GNGT1 (129498294): guanine nucleotide-binding protein G(T) subunit gamma-T1 [K04548]
- GNGT2 (129512848): guanine nucleotide-binding protein G(I)/G(S)/G(O) subunit gamma-T2 [K04549]
- KCNJ3 (129498792): G protein-activated inward rectifier potassium channel 1 isoform X1 [K04997]
- KCNJ6 (129501980): G protein-activated inward rectifier potassium channel 2 isoform X1 [K05000]
- KCNJ9 (129515270): G protein-activated inward rectifier potassium channel 3 [K05002]
- KCNJ5 (129497495): G protein-activated inward rectifier potassium channel 4 [K04999]
- CACNA1A (129522364): voltage-dependent P/Q-type calcium channel subunit alpha-1A isoform X1 [K04344]
- CACNA1B (129515558): voltage-dependent N-type calcium channel subunit alpha-1B [K04849]
- 129502349: mitogen-activated protein kinase 1/3 [K04371; EC 2.7.11.24]
- MAPK1 (129507918): mitogen-activated protein kinase 1 [K04371; EC 2.7.11.24]
- MAPK3 (129519082): mitogen-activated protein kinase 3 [K04371; EC 2.7.11.24]
- MAPK9 (129494670): mitogen-activated protein kinase 9 isoform X1 [K04440; EC 2.7.11.24]
- MAPK10 (129501796): mitogen-activated protein kinase 10 isoform X1 [K04440; EC 2.7.11.24]
- MAPK8 (129522825): mitogen-activated protein kinase 8 isoform X1 [K04440; EC 2.7.11.24]
- MAPK11 (129511619): mitogen-activated protein kinase 11 isoform X1 [K04441; EC 2.7.11.24]
- MAPK12 (129511620): mitogen-activated protein kinase 12 isoform X1 [K04441; EC 2.7.11.24]
- MAPK13 (129512956): mitogen-activated protein kinase 13 isoform X1 [K04441; EC 2.7.11.24]
- MAPK14 (129512957): mitogen-activated protein kinase 14 isoform X1 [K04441; EC 2.7.11.24]
- 129515724: adenylate cyclase 1 [K08041; EC 4.6.1.1]
- 129516202: adenylate cyclase 1 [K08041; EC 4.6.1.1]
- ADCY2 (129498939): adenylate cyclase type 2 [K08042; EC 4.6.1.1]
- ADCY3 (129510932): adenylate cyclase type 3 [K08043; EC 4.6.1.1]
- ADCY4 (129499511): adenylate cyclase type 4 isoform X1 [K08044; EC 4.6.1.1]
- ADCY5 (129503910): adenylate cyclase type 5 [K08045; EC 4.6.1.1]
- ADCY6 (129517234): adenylate cyclase type 6 isoform X1 [K08046; EC 4.6.1.1]
- ADCY7 (129513386): adenylate cyclase type 7 isoform X1 [K08047; EC 4.6.1.1]
- ADCY8 (129502672): adenylate cyclase type 8 [K08048; EC 4.6.1.1]
- ADCY9 (129519450): adenylate cyclase type 9 [K08049; EC 4.6.1.1]
- PRKACB (129519960): cAMP-dependent protein kinase catalytic subunit beta isoform X1 [K04345; EC 2.7.11.11]
- PRKACA (129521768): cAMP-dependent protein kinase catalytic subunit alpha isoform X1 [K04345; EC 2.7.11.11]
- MGLL (129522532): monoglyceride lipase isoform X1 [K01054; EC 3.1.1.23]
- ND1 (8690253): NADH dehydrogenase subunit 1 [K03878; EC 7.1.1.2]
- ND2 (8690241): NADH dehydrogenase subunit 2 [K03879; EC 7.1.1.2]
- ND3 (8690247): NADH dehydrogenase subunit 3 [K03880; EC 7.1.1.2]
- ND4 (8690249): NADH dehydrogenase subunit 4 [K03881; EC 7.1.1.2]
- ND4L (8690248): NADH dehydrogenase subunit 4L [K03882; EC 7.1.1.2]
- ND5 (8690250): NADH dehydrogenase subunit 5 [K03883; EC 7.1.1.2]
- ND6 (8690251): NADH dehydrogenase subunit 6 [K03884; EC 7.1.1.2]
- NDUFV1 (129503083): NADH dehydrogenase [ubiquinone] flavoprotein 1, mitochondrial [K03942; EC 7.1.1.2]
- NDUFV2 (129508699): NADH dehydrogenase [ubiquinone] flavoprotein 2, mitochondrial [K03943; EC 7.1.1.2]
- NDUFV3 (129502163): NADH dehydrogenase [ubiquinone] flavoprotein 3, mitochondrial isoform X1 [K03944]
- 129496000: LOW QUALITY PROTEIN: uncharacterized protein LOC129496000 [K03944]
- 129509004: LOW QUALITY PROTEIN: NADH dehydrogenase [ubiquinone] 1 alpha subcomplex subunit 1-like [K03945]
- NDUFA1 (129518265): NADH dehydrogenase [ubiquinone] 1 alpha subcomplex subunit 1 [K03945]
- 129510084: NADH dehydrogenase [ubiquinone] 1 alpha subcomplex subunit 2-like [K03946]
- NDUFA2 (129514260): NADH dehydrogenase [ubiquinone] 1 alpha subcomplex subunit 2 [K03946]
- NDUFA3 (129500932): NADH dehydrogenase [ubiquinone] 1 alpha subcomplex subunit 3 [K03947]
- 129516053: NADH dehydrogenase [ubiquinone] 1 alpha subcomplex subunit 3-like [K03947]
- 129521197: NADH dehydrogenase [ubiquinone] 1 alpha subcomplex subunit 3-like [K03947]
- 129494510: cytochrome c oxidase subunit NDUFA4-like [K03948]
- 129494624: cytochrome c oxidase subunit NDUFA4-like [K03948]
- COXFA4 (129503020): cytochrome c oxidase subunit NDUFA4 [K03948]
- 129506342: cytochrome c oxidase subunit NDUFA4-like [K03948]
- 129511392: cytochrome c oxidase subunit NDUFA4-like [K03948]
- COXFA4L2 (129511553): NADH dehydrogenase [ubiquinone] 1 alpha subcomplex subunit 4-like 2 [K03948]
- 129513361: cytochrome c oxidase subunit NDUFA4-like [K03948]
- 129521225: LOW QUALITY PROTEIN: cytochrome c oxidase subunit NDUFA4-like [K03948]
- 129508091: NADH dehydrogenase [ubiquinone] 1 alpha subcomplex subunit 5 [K03949]
- NDUFA5 (129498109): NADH dehydrogenase [ubiquinone] 1 alpha subcomplex subunit 5 isoform X1 [K03949]
- 129499056: NADH dehydrogenase [ubiquinone] 1 alpha subcomplex subunit 5-like [K03949]
- 129509859: NADH dehydrogenase [ubiquinone] 1 alpha subcomplex subunit 5-like [K03949]
- 129513410: NADH dehydrogenase [ubiquinone] 1 alpha subcomplex subunit 5-like [K03949]
- NDUFA6 (129511720): NADH dehydrogenase [ubiquinone] 1 alpha subcomplex subunit 6 [K03950]
- NDUFA7 (129522012): NADH dehydrogenase [ubiquinone] 1 alpha subcomplex subunit 7 [K03951]
- NDUFA8 (129516722): NADH dehydrogenase [ubiquinone] 1 alpha subcomplex subunit 8 [K03952]
- NDUFA9 (129503435): NADH dehydrogenase [ubiquinone] 1 alpha subcomplex subunit 9, mitochondrial isoform X1 [K03953]
- 129521758: NADH dehydrogenase [ubiquinone] 1 alpha subcomplex subunit 9, mitochondrial-like [K03953]
- NDUFA10 (129493906): NADH dehydrogenase [ubiquinone] 1 alpha subcomplex subunit 10, mitochondrial [K03954]
- NDUFAB1 (129519296): acyl carrier protein, mitochondrial [K03955]
- 129504115: NADH dehydrogenase [ubiquinone] 1 alpha subcomplex subunit 11-like [K03956]
- NDUFA11 (129521377): LOW QUALITY PROTEIN: NADH dehydrogenase [ubiquinone] 1 alpha subcomplex subunit 11 [K03956]
- NDUFA12 (129516999): NADH dehydrogenase [ubiquinone] 1 alpha subcomplex subunit 12 isoform X1 [K11352]
- NDUFA13 (129521333): NADH dehydrogenase [ubiquinone] 1 alpha subcomplex subunit 13 [K11353]
- NDUFB2 (129516190): NADH dehydrogenase [ubiquinone] 1 beta subcomplex subunit 2, mitochondrial [K03958]
- 129518682: NADH dehydrogenase [ubiquinone] 1 beta subcomplex subunit 2, mitochondrial-like [K03958]
- NDUFB3 (129522803): NADH dehydrogenase [ubiquinone] 1 beta subcomplex subunit 3 [K03959]
- NDUFB4 (129503594): NADH dehydrogenase [ubiquinone] 1 beta subcomplex subunit 4 [K03960]
- NDUFB5 (129498921): NADH dehydrogenase [ubiquinone] 1 beta subcomplex subunit 5, mitochondrial [K03961]
- NDUFB6 (129494756): NADH dehydrogenase [ubiquinone] 1 beta subcomplex subunit 6 [K03962]
- NDUFB7 (129522449): NADH dehydrogenase [ubiquinone] 1 beta subcomplex subunit 7 [K03963]
- NDUFB8 (129493660): NADH dehydrogenase [ubiquinone] 1 beta subcomplex subunit 8, mitochondrial [K03964]
- NDUFB9 (129502473): NADH dehydrogenase [ubiquinone] 1 beta subcomplex subunit 9 [K03965]
- 129507967: NADH dehydrogenase [ubiquinone] 1 beta subcomplex subunit 10-like [K03966]
- NDUFB10 (129519719): NADH dehydrogenase [ubiquinone] 1 beta subcomplex subunit 10 [K03966]
- NDUFB11 (129517809): NADH dehydrogenase [ubiquinone] 1 beta subcomplex subunit 11, mitochondrial [K11351]
- NDUFS1 (129522770): NADH-ubiquinone oxidoreductase 75 kDa subunit, mitochondrial [K03934; EC 7.1.1.2]
- NDUFS2 (129515347): NADH dehydrogenase [ubiquinone] iron-sulfur protein 2, mitochondrial [K03935; EC 7.1.1.2]
- NDUFS3 (129502501): NADH dehydrogenase [ubiquinone] iron-sulfur protein 3, mitochondrial [K03936; EC 7.1.1.2]
- NDUFS4 (129509375): NADH dehydrogenase [ubiquinone] iron-sulfur protein 4, mitochondrial [K03937]
- 129519941: NADH dehydrogenase [ubiquinone] iron-sulfur protein 4, mitochondrial-like [K03937]
- NDUFS5 (129520872): NADH dehydrogenase [ubiquinone] iron-sulfur protein 5 [K03938]
- NDUFS6 (129498876): NADH dehydrogenase [ubiquinone] iron-sulfur protein 6, mitochondrial [K03939]
- NDUFS7 (129521661): NADH dehydrogenase [ubiquinone] iron-sulfur protein 7, mitochondrial [K03940; EC 7.1.1.2]
- NDUFS8 (129501962): NADH dehydrogenase [ubiquinone] iron-sulfur protein 8, mitochondrial isoform X1 [K03941; EC 7.1.1.2]
- 129503595: NADH dehydrogenase [ubiquinone] 1 subunit C1, mitochondrial-like [K03967]
- NDUFC1 (129504424): NADH dehydrogenase [ubiquinone] 1 subunit C1, mitochondrial [K03967]
- NDUFC2 (129506735): NADH dehydrogenase [ubiquinone] 1 subunit C2 [K03968]
- SLC32A1 (129497302): vesicular inhibitory amino acid transporter [K15015]
- RIMS1 (129512916): regulating synaptic membrane exocytosis protein 1 isoform X1 [K15291]
- GABRA1 (129509634): gamma-aminobutyric acid receptor subunit alpha-1 [K05175]
- GABRA6 (129509772): gamma-aminobutyric acid receptor subunit alpha-6 [K05175]
- GABRA5 (129510385): gamma-aminobutyric acid receptor subunit alpha-5 [K05175]
- GABRA3 (129518493): gamma-aminobutyric acid receptor subunit alpha-3 isoform X1 [K05175]
- GABRA4 (129518942): gamma-aminobutyric acid receptor subunit alpha-4 isoform X1 [K05175]
- GABRA2 (129519943): gamma-aminobutyric acid receptor subunit alpha-2 isoform X1 [K05175]
- GABRB2 (129509631): gamma-aminobutyric acid receptor subunit beta-2 [K05181]
- GABRB3 (129510508): gamma-aminobutyric acid receptor subunit beta-3 isoform X1 [K05181]
- GABRB1 (129520639): gamma-aminobutyric acid receptor subunit beta-1 isoform X1 [K05181]
- GABRG2 (129509332): gamma-aminobutyric acid receptor subunit gamma-2 isoform X1 [K05186]
- GABRG3 (129510567): gamma-aminobutyric acid receptor subunit gamma-3 [K05186]
- GABRG1 (129519006): gamma-aminobutyric acid receptor subunit gamma-1 [K05186]
- GABRD (129497728): gamma-aminobutyric acid receptor subunit delta [K05184]
- GABRE (129518490): gamma-aminobutyric acid receptor subunit epsilon [K05185]
- GABRQ (129518135): gamma-aminobutyric acid receptor subunit theta [K05192]
- GABRP (129509744): gamma-aminobutyric acid receptor subunit pi isoform X1 [K05189]
- GABRR3 (129503736): LOW QUALITY PROTEIN: gamma-aminobutyric acid receptor subunit rho-3 [K05190]
- GABRR1 (129512346): gamma-aminobutyric acid receptor subunit rho-1 [K05190]
- GABRR2 (129512927): gamma-aminobutyric acid receptor subunit rho-2 [K05190]

[Compounds on the reference map, across all species]
L-Glutamate; Calcium cation; Glycerol; Phosphatidylcholine; Diacylglycerol; Ethanolamine; Arachidonate; Potassium cation; 4-Aminobutanoate; Phosphatidylethanolamine; Prostaglandin H2; 3',5'-Cyclic AMP; alpha,alpha'-Trehalose 6-phosphate; D-myo-Inositol 1,4,5-trisphosphate; Sodium cation; Anandamide; 2-Arachidonoylglycerol; N-Arachidonoyl-phosphatidylethanolamine; Phospho-anandamide

[Related pathways]
- Oxidative phosphorylation; Calcium signaling pathway; Synaptic vesicle cycle; Glutamatergic synapse; GABAergic synapse
